Pathway: Fructose and mannose metabolism - Galbibacter sp. BG1
KEGG pathway gaa00051
Organism: Galbibacter sp. BG1 (Prokaryotes > Bacteria > Bacteroidota > Galbibacter)
Genes are placed on KEGG's reference pathway by orthology. The organism may not use every step.
Only part of this genome's gene assignments is listed here.
Class: Metabolism > Carbohydrate metabolism

GDP-Man biosynthesis, Fru-6P => GDP-Man (module M01000, complete in this genome):
1. D-Fructose 6-phosphate <=> D-Mannose 6-phosphate. D-Mannose 6-phosphate <=> D-Fructose 6-phosphate (R00772, EC 5.3.1.8). Catalysed by mannose-6-phosphate isomerase: HX109_08225.
2. D-Mannose 6-phosphate <=> D-Mannose 1-phosphate (R01818, EC 5.4.2.8). Catalysed by phosphomannomutase: glmM (HX109_15900).
3. D-Mannose 1-phosphate => GDP-mannose. GTP + D-Mannose 1-phosphate <=> Diphosphate + GDP-mannose (R00885, EC 2.7.7.13). Catalysed by mannose-1-phosphate guanylyltransferase: HX109_08735.

Further reactions:
  D-Fructose => D-Fructose 6-phosphate. ATP + D-Fructose <=> ADP + D-Fructose 6-phosphate (R00760, EC 2.7.1.4). Catalysed by fructokinase: HX109_06990, HX109_11820.
  D-Fructose 6-phosphate => D-Fructose 1,6-bisphosphate. ATP + D-Fructose 6-phosphate <=> ADP + D-Fructose 1,6-bisphosphate (R00756, EC 2.7.1.11). Catalysed by 6-phosphofructokinase 1: pfkA (HX109_01505).
  D-Fructose 1,6-bisphosphate => D-Fructose 6-phosphate. D-Fructose 1,6-bisphosphate + H2O <=> D-Fructose 6-phosphate + Orthophosphate (R00762, EC 3.1.3.11). Catalysed by fructose-1,6-bisphosphatase I: fbp (HX109_08075).
  D-Fructose 1,6-bisphosphate <=> D-Glyceraldehyde 3-phosphate. D-Fructose 1,6-bisphosphate <=> Glycerone phosphate + D-Glyceraldehyde 3-phosphate (R01068, EC 4.1.2.13). Catalysed by fructose-bisphosphate aldolase, class II: fbaA (HX109_09915).
  D-Glyceraldehyde 3-phosphate <=> Glycerone phosphate (R01015, EC 5.3.1.1). Catalysed by triosephosphate isomerase (TIM): HX109_15055.
  D-Fructose 1-phosphate <=> Glycerone phosphate + D-Glyceraldehyde (R02568, EC 4.1.2.13). Catalysed by fructose-bisphosphate aldolase, class II: fbaA.
  1,4-beta-D-Mannan => D-Mannose. 1,4-beta-D-Mannan + (n-1) H2O <=> n D-Mannose (R01332, EC 3.2.1.78). Catalysed by mannan endo-1,4-beta-mannosidase: HX109_05300.
  Fructan => D-Fructose. Fructan(n+1) + H2O <=> D-Fructose + Fructan(n) (R00879, EC 3.2.1.80). Catalysed by fructan beta-fructosidase: HX109_04075.
  L-Rhamnose <=> L-Rhamnulose (R02437, EC 5.3.1.14). Catalysed by L-rhamnose isomerase / sugar isomerase: HX109_02175.
  D-Sorbitol <=> D-Fructose. D-Sorbitol + NAD+ <=> D-Fructose + NADH + H+ (R00875, EC 1.1.1.14). Catalysed by L-iditol 2-dehydrogenase: HX109_11040, HX109_11050.
  alpha-D-Glucose <=> D-Fructose (R00878, EC 5.3.1.5). Catalysed by xylose isomerase: xylA (HX109_10140).
  D-Allose 6-phosphate <=> D-Allulose 6-phosphate (R09030, EC 5.3.1.6). Catalysed by ribose 5-phosphate isomerase B: rpiB (HX109_05870), HX109_10165.

Modules complete in this genome:
  GDP-Man biosynthesis, Fru-6P => GDP-Man (M01000)
